7-cyano-7-deazaguanine biosynthesis in Methanohalophilus portucalensis FDF-1

Class: Purine metabolism. Proteins placed by automatic annotation (unreviewed entries).

Member: 7-carboxy-7-deazaguanine synthase (EC 4.3.99.3). Genes: queE (SAMN06264941_1126, A0A1X7NHA6)
  6-carboxy-5,6,7,8-tetrahydropterin + H(+) = 7-carboxy-7-carbaguanine + NH4(+) [RHEA:27974]
Member: 7-cyano-7-deazaguanine synthase (EC 6.3.4.20). Genes: queC (SAMN06264941_1128, A0A1L9C330)
  7-carboxy-7-carbaguanine + NH4(+) + 2 ATP = 7-cyano-7-carbaguanine + 2 AMP + 2 diphosphate + 2 H(+) [RHEA:27982]
